A KEGG organism pathway
Organism: Clavibacter seminis (Prokaryotes > Bacteria > Actinomycetota > Clavibacter)
The steps and any description are KEGG's general ones. This genome's genes are matched to them by orthology.
Only part of this genome's gene assignments is listed here.

Reactions
* Glycerol => sn-Glycerol 3-phosphate. ATP + Glycerol <=> ADP + sn-Glycerol 3-phosphate (R00847, EC 2.7.1.30). Catalysed by glycerol kinase: glpK (KYT88_09530).
* Glycerone => Glycerone phosphate. Phosphoenolpyruvate + Glycerone <=> Pyruvate + Glycerone phosphate (R01012, EC 2.7.1.121). Catalysed by phosphoenolpyruvate---glycerone phosphotransferase subunit DhaK: dhaK (KYT88_09520); phosphoenolpyruvate---glycerone phosphotransferase subunit DhaL: dhaL (KYT88_09515); phosphoenolpyruvate---glycerone phosphotransferase subunit DhaM: dhaM (KYT88_09510).
* D-Glycerate => 2-Phospho-D-glycerate. D-Glycerate + ATP <=> 2-Phospho-D-glycerate + ADP (R08572, EC 2.7.1.165). Catalysed by glycerate 2-kinase: KYT88_15495.

Name of this pathway: Glycerolipid metabolism - Clavibacter seminis
KEGG pathway csei00561
Class: Metabolism > Lipid metabolism
